UDP-alpha-D-glucuronate biosynthesis in Brucella anthropi ATCC 49188

Class: Nucleotide-sugar biosynthesis. Proteins placed by automatic annotation (unreviewed entries).

Sub-pathway: UDP-alpha-D-glucuronate from UDP-alpha-D-glucose
Step 1 of 1: UDP-glucose 6-dehydrogenase (EC 1.1.1.22). Genes: Oant_1714 (A6WZM6), Oant_4414 (A6X7B0)
  UDP-alpha-D-glucose + 2 NAD(+) + H2O = UDP-alpha-D-glucuronate + 2 NADH + 3 H(+) [RHEA:23596]
